Organism: Durio zibethinus
Source: MapMan bin assignment (PLAZA 5.0)

Genes assigned to this bin (6):
Duzib084G0540, Duzib084G0809, Duzib093G0631, Duzib132G0335, Duzib205G1640, Duzib248G0437

MapMan bin: Protein modification > phosphorylation > CAMK protein kinase superfamily > protein kinase (PEPRK)
Identifier: 18.4.5.6
Parent bin: Protein modification > phosphorylation > CAMK protein kinase superfamily
